AGORA2 Anaerostipes hadrus ERR1022326: Valine, leucine, and isoleucine metabolism
Organism: Anaerostipes hadrus ERR1022326
24 reactions and 19 genes.

reaction | equation | compartment | EC | gene rule | PMID
(R)-2,3-Dihydroxy-3-methylpentanoate:NADP+ oxidoreductase | (R)-2,3-Dihydroxy-3-methylpentanoate + NADP+ ⇌ (R)-3-Hydroxy-3-methyl-2-oxopentanoate + H+ + NADPH | cytosol | 1.1.1.86 | ERR1022326.contigs.RAST.CDS.992 | -
(S)-2-Aceto-2-hydroxybutanoate isomerase | (S)-2-Aceto-2-hydroxybutanoate ⇌ (R)-3-Hydroxy-3-methyl-2-oxopentanoate | cytosol | 1.1.1.86, 5.4.99.3 | ERR1022326.contigs.RAST.CDS.992 | -
acyl-CoA dehydrogenase (Isobutiryl-CoA) | 2 isobutyryl-CoA(4-) + O2 → 2 2-Methylprop-2-enoyl-CoA + 2 H2O | cytosol | 1.3.8.1 | ERR1022326.contigs.RAST.CDS.929 or ERR1022326.contigs.RAST.CDS.2329 or ERR1022326.contigs.RAST.CDS.2691 | -
dihydroxy-acid dehydratase (2,3-dihydroxy-3-methylbutanoate) | (R)-2,3-Dihydroxy-3-methylbutanoate → 3-methyl-2-oxobutanoate + H2O | cytosol | 4.2.1.9 | ERR1022326.contigs.RAST.CDS.2376 | -
3-methyl-2-oxobutanoate synthase | 3-Carboxy-3-hydroxy-4-methylpentanoate + CoA + H+ ⇌ 3-methyl-2-oxobutanoate + Acetyl-CoA + H2O | cytosol | 2.3.3.13, 4.1.3.12 | ERR1022326.contigs.RAST.CDS.3304 | -
Valine Transaminase | 2-Oxoglutarate + L-valine ⇌ 3-methyl-2-oxobutanoate + L-glutamate | cytosol | 2.6.1.42, 2.6.1.6 | ERR1022326.contigs.RAST.CDS.187 | -
Isoleucine Transaminase | 2-Oxoglutarate + L-isoleucine ⇌ 3-methyl-2-oxopentanoate + L-glutamate | cytosol | 2.6.1.42 | ERR1022326.contigs.RAST.CDS.187 | -
2-oxoisovalerate dehydrogenase (acylating; 3-methyl-2-oxopentanoate) | 3-methyl-2-oxopentanoate + CoA + NAD+ → 2-methylbutanoyl-CoA(4-) + CO2 + NADH | cytosol | 1.2.1.25 | - | -
(S)-2-methylbutanoyl-CoA:oxygen 2,3-oxidoreductase | 2 2-methylbutanoyl-CoA(4-) + O2 → 2 2-methylcrotonoyl-CoA(4-) + 2 H2O | cytosol | 1.3.8.1 | ERR1022326.contigs.RAST.CDS.2691 or ERR1022326.contigs.RAST.CDS.929 or ERR1022326.contigs.RAST.CDS.2329 | -
Leucine Transaminase | 2-Oxoglutarate + L-leucine ⇌ 4-methyl-2-oxopentanoate + L-glutamate | cytosol | 2.6.1.42, 2.6.1.6, 2.6.1.67 | ERR1022326.contigs.RAST.CDS.187 | -
2-oxoisovalerate dehydrogenase (acylating; 4-methyl-2-oxopentaoate) | 4-methyl-2-oxopentanoate + CoA + NAD+ ⇌ CO2 + Isovaleryl-CoA + NADH | cytosol | 1.2.1.25 | - | -
Dihydroxy-acid dehydratase (2,3-dihydroxy-3-methylpentanoate) | (R)-2,3-Dihydroxy-3-methylpentanoate → 3-methyl-2-oxopentanoate + H2O | cytosol | 4.2.1.9 | ERR1022326.contigs.RAST.CDS.2376 | -
3 hydroxyisobutyrate dehydrogenase | 3-hydroxy-2-methylpropanoate + NAD+ → 2-methyl-3-oxopropanoate + H+ + NADH | cytosol | 1.1.1.31 | ERR1022326.contigs.RAST.CDS.2328 | -
3-isopropylmalate dehydrogenase (EC 1.1.1.85) | 3-Carboxy-2-hydroxy-4-methylpentanoate + NAD+ ⇌ 3-Carboxy-4-methyl-2-oxopentanoate + H+ + NADH | cytosol | 1.1.1.85 | ERR1022326.contigs.RAST.CDS.2375 | -
3-isopropylmalate dehydratase | 3-Carboxy-2-hydroxy-4-methylpentanoate ⇌ 2-Isopropylmaleate + H2O | cytosol | 4.2.1.33 | (ERR1022326.contigs.RAST.CDS.221 or ERR1022326.contigs.RAST.CDS.219) or (ERR1022326.contigs.RAST.CDS.218 or ERR1022326.contigs.RAST.CDS.220) or ((ERR1022326.contigs.RAST.CDS.221 or ERR1022326.contigs.RAST.CDS.219) and (ERR1022326.contigs.RAST.CDS.220 or ERR1022326.contigs.RAST.CDS.218)) | -
2-isopropylmalate hydratase | 2-Isopropylmaleate + H2O ⇌ 3-Carboxy-3-hydroxy-4-methylpentanoate | cytosol | 4.2.1.33 | (ERR1022326.contigs.RAST.CDS.221 or ERR1022326.contigs.RAST.CDS.219) or (ERR1022326.contigs.RAST.CDS.220 or ERR1022326.contigs.RAST.CDS.218) or ((ERR1022326.contigs.RAST.CDS.221 or ERR1022326.contigs.RAST.CDS.219) and (ERR1022326.contigs.RAST.CDS.218 or ERR1022326.contigs.RAST.CDS.220)) | -
ketol-acid reductoisomerase (2,3-dihydroxy-3-methylbutanoate) | (R)-2,3-Dihydroxy-3-methylbutanoate + NADP+ ⇌ (S)-2-Acetolactate + H+ + NADPH | cytosol | 1.1.1.86 | ERR1022326.contigs.RAST.CDS.992 | -
2-Acetolactate pyruvate-lyase (carboxylating) | (S)-2-Acetolactate + Thiamine diphosphate ⇌ Hydroxy ethyl Thiamin diphosphate + Pyruvate | cytosol | 2.2.1.6 | (ERR1022326.contigs.RAST.CDS.991 or ERR1022326.contigs.RAST.CDS.2325) and (ERR1022326.contigs.RAST.CDS.2324 or ERR1022326.contigs.RAST.CDS.2377) | -
(S)-2-Aceto-2-hydroxybutanoate pyruvate-lyase (carboxylating) | 2-Oxobutanoate + Hydroxy ethyl Thiamin diphosphate ⇌ (S)-2-Aceto-2-hydroxybutanoate + Thiamine diphosphate | cytosol | 2.2.1.6 | (ERR1022326.contigs.RAST.CDS.2377 or ERR1022326.contigs.RAST.CDS.2324) and (ERR1022326.contigs.RAST.CDS.2325 or ERR1022326.contigs.RAST.CDS.991) | -
pyruvatethiamin diphosphate acetaldehydetransferase | H+ + Pyruvate + Thiamine diphosphate → CO2 + Hydroxy ethyl Thiamin diphosphate | cytosol | 2.2.1.6 | (ERR1022326.contigs.RAST.CDS.2325 or ERR1022326.contigs.RAST.CDS.991) and (ERR1022326.contigs.RAST.CDS.2324 or ERR1022326.contigs.RAST.CDS.2377) | -
(S)-2-Acetolactate isomerase | (S)-2-Acetolactate ⇌ 2-Oxo-3-hydroxyisovalerate | cytosol | 5.4.99.3, 1.1.1.86 | ERR1022326.contigs.RAST.CDS.992 | -
ketol-acid reductoisomerase (2,3-dihydroxy-3-methylbutanoate) | (R)-2,3-Dihydroxy-3-methylbutanoate + NADP+ ⇌ 2-Oxo-3-hydroxyisovalerate + H+ + NADPH | cytosol | 1.1.1.86 | ERR1022326.contigs.RAST.CDS.992 | -
2-Methylacetyl-CoA thiolase | 2-methylacetoacetyl-CoA(4-) + CoA → Acetyl-CoA + Propanoyl-CoA | cytosol | 2.3.1.16 | ERR1022326.contigs.RAST.CDS.2326 | -
3-oxoacid CoA-transferase (Succinyl-CoA: acetoacetate) | Acetoacetate + Succinyl-CoA ⇌ Acetoacetyl-CoA + Succinate | cytosol | 2.8.3.5 | ERR1022326.contigs.RAST.CDS.2457 | -